Organism: Sequoiadendron giganteum
Source: MapMan bin assignment (PLAZA 5.0)

Qa-type SNARE components (19):
SEGI_01762, SEGI_03224, SEGI_04853, SEGI_05030, SEGI_06627, SEGI_07065, SEGI_07371, SEGI_13325, SEGI_14664, SEGI_14835, SEGI_15123, SEGI_19818, SEGI_22729, SEGI_28953, SEGI_31890, SEGI_33234, SEGI_35882, SEGI_38022, SEGI_39480

Qb-type SNARE components (6):
SEGI_01035 SEGI_05986 SEGI_12193 SEGI_19720 SEGI_09986 SEGI_40073

Qbc-type SNARE components (1):
SEGI_27879

Qc-type SNARE components (6):
SEGI_12220, SEGI_39968, SEGI_26778, SEGI_05113, SEGI_08171, SEGI_01703

R-type SNARE longin components (9):
SEGI_33430, SEGI_01821, SEGI_38037, SEGI_30609, SEGI_34611, SEGI_19070, SEGI_02362, SEGI_20197, SEGI_35709

Non-SNARE-type phytolongin (1):
SEGI_19070

MapMan bin: Vesicle trafficking > post-Golgi trafficking > target membrane fusion > membrane fusion complexes
Identifier: 22.3.5.1
Parent bin: Vesicle trafficking > post-Golgi trafficking > target membrane fusion
Child terms with annotated genes: Vesicle trafficking > post-Golgi trafficking > target membrane fusion > membrane fusion complexes > Qa-type SNARE components (19); Vesicle trafficking > post-Golgi trafficking > target membrane fusion > membrane fusion complexes > Qb-type SNARE components (6); Vesicle trafficking > post-Golgi trafficking > target membrane fusion > membrane fusion complexes > Qbc-type SNARE components (1); Vesicle trafficking > post-Golgi trafficking > target membrane fusion > membrane fusion complexes > Qc-type SNARE components (6); Vesicle trafficking > post-Golgi trafficking > target membrane fusion > membrane fusion complexes > R-type SNARE longin components (9); Vesicle trafficking > post-Golgi trafficking > target membrane fusion > membrane fusion complexes > non-SNARE-type phytolongin (1)
